# Adcy4
Organism: Mus musculus (translated from human by orthology)
Evidence: text mining, prediction, high-throughput screens or automatic expansion of pathway diagrams; not curated as such by hand
Identifier: Q91WF3
Protein name: Adenylate cyclase type 4

Text-mined or predicted regulation:
Transcription factors without a cited paper, each regulates transcription of Adcy4: Cebpa, Esr1, Hnf4a, Stat1, Tfap2c, Znf263 [PAZAR, DoRothEA confidence D]; Ctcf [ENCODE-distal, ENCODE-proximal, PAZAR, DoRothEA confidence D]; Ep300, Jun [ENCODE-distal]; Mbd1 [ReMap, DoRothEA confidence D]